Glycerol Metabolism IV (Glycerophosphoglycerol) (PW554409)

Organism: Bacteroides sp. 1_1_30
Category: Metabolic
Propagated by homology from PW000917

Description:
Glycerol metabolism starts with glycerol is introduced into the cytoplasm through a glycerol channel GlpF Glycerol is then phosphorylated through an ATP mediated glycerol kinase resulting in a Glycerol 3-phosphate. This compound can also be obtained through glycerophosphoglycerol reacting with water through a glycerophosphoryl diester phosphodiesterase producing a benzyl alcohol, a hydrogen ion and a glycerol 3-phosphate or the campound can be introduced into the cytoplasm through a glycerol-3-phosphate:phosphate antiporter. Glycerol 3-phosphate is then metabolized into a dihydroxyacetone phosphate in both aerobic or anaerobic conditions. In anaerobic conditions the metabolism is done through the reaction of glycerol 3-phosphate with a menaquinone mediated by a glycerol-3-phosphate dehydrogenase protein complex. In aerobic conditions, the metabolism is done through the reaction of glycerol 3-phosphate with ubiquinone mediated by a glycerol-3-phosphate dehydrogenase [NAD(P]+]. Dihydroxyacetone phosphate is then introduced into the fructose metabolism by turning a dihydroxyacetone into an isomer through a triosephosphate isomerase resulting in a D-glyceraldehyde 3-phosphate which in turn reacts with a phosphate through a NAD dependent Glyceraldehyde 3-phosphate dehydrogenase resulting in a glyceric acid 1,3-biphosphate. This compound is desphosphorylated by a phosphoglycerate kinase resulting in a 3-phosphoglyceric acid.This compound in turn can either react with a 2,3-bisphosphoglycerate-independent phosphoglycerate mutase or a 2,3-bisphosphoglycerate-independent phosphoglycerate mutase resulting in a 2-phospho-D-glyceric acid. This compound interacts with an enolase resulting in a phosphoenolpyruvic acid and water. Phosphoenolpyruvic acid can react either through a AMP driven phosphoenoylpyruvate synthase or a ADP driven pyruvate kinase protein complex resulting in a pyruvic acid. Pyruvic acid reacts with CoA through a NAD driven pyruvate dehydrogenase complex resulting in a carbon dioxide and a Acetyl-CoA which gets incorporated into the TCA cycle pathway.

Reactions among these elements:
1. Dihydroxyacetone phosphate <=> D-Glyceraldehyde 3-phosphate; catalyst: Triosephosphate isomerase, triosephosphate isomerase
2. D-Glyceraldehyde 3-phosphate + NAD => Glyceric acid 1,3-biphosphate + Phosphate + NADH; catalyst: Glyceraldehyde-3-phosphate dehydrogenase
3. Glyceric acid 1,3-biphosphate + Adenosine diphosphate => Adenosine triphosphate + 3-Phosphoglyceric acid; catalyst: phosphoglycerate kinase
4. 3-Phosphoglyceric acid => 2-Phospho-D-glyceric acid; catalyst: 2,3-bisphosphoglycerate-independent phosphoglycerate mutase
5. 2-Phospho-D-glyceric acid => Phosphoenolpyruvic acid + Water; catalyst: enolase
6. Phosphoenolpyruvic acid + Adenosine diphosphate + Hydrogen Ion => Adenosine triphosphate + Pyruvic acid; catalyst: pyruvate kinase, Pyruvate kinase
7. NAD + Coenzyme A + Pyruvic acid => Acetyl-CoA + Carbon dioxide + NADH
8. Dihydroxyacetone phosphate + NADH + Hydrogen Ion <=> Glycerol 3-phosphate + NAD; catalyst: Glycerol-3-phosphate dehydrogenase
9. β-D-Glucose 6-phosphate <=> Fructose 6-phosphate; catalyst: Glucose-6-phosphate isomerase
10. Fructose 6-phosphate + Adenosine triphosphate => Fructose 1,6-bisphosphate + Hydrogen Ion + Adenosine diphosphate; catalyst: ATP-dependent 6-phosphofructokinase

Proteins:
Aquaporin Z; Phosphoribosylformylglycinamidine synthase; Phosphoglycerate kinase; Enolase; Pyruvate kinase; Oxidoreductase; Amine oxidase; ATP-dependent 6-phosphofructokinase; Ribokinase; Fructose-bisphosphate aldolase; Glyceraldehyde-3-phosphate dehydrogenase; Carbohydrate kinase; Glycerol-3-phosphate dehydrogenase; Triosephosphate isomerase; 2,3-bisphosphoglycerate-dependent phosphoglycerate mutase; 2,3-bisphosphoglycerate-independent phosphoglycerate mutase; Glucose-6-phosphate isomerase; Iron ABC transporter permease; Pgi

Genes in the diagram:
HMPREF0127_02202, HMPREF0127_04349, HMPREF0127_04334

Compounds and other labels in the diagram:
2-Phospho-D-glyceric acid; 3-Phosphoglyceric acid; Acetyl-CoA; Adenosine diphosphate; Adenosine monophosphate; Adenosine triphosphate; Benzyl alcohol; Calcium; Carbon dioxide; Coenzyme A; D-Glyceraldehyde 3-phosphate; Dihydroxyacetone phosphate; FAD; Fructose 1,6-bisphosphate; Fructose 6-phosphate; Glyceric acid 1,3-biphosphate; Glycerol; Glycerol 3-phosphate; Glycerophosphoglycerol; Hydrogen Ion; Magnesium; Menaquinol 8; menaquinone-8; NAD; NADH; Phosphate; Phosphoenolpyruvic acid; Protein; Pyruvic acid; Ubiquinol-1; Ubiquinone-1; Water; β-D-Glucose 6-phosphate